# Non-homologous end-joining - Mucilaginibacter gossypii
KEGG pathway mgos03450
Organism: Mucilaginibacter gossypii (Prokaryotes > Bacteria > Bacteroidota > Mucilaginibacter)
The steps and any description are KEGG's general ones. This genome's genes are matched to them by orthology.
Class: Genetic Information Processing > Replication and repair

Genes
DIU38_016355: Ku protein [K10979]
DIU38_026175: Ku protein [K10979]
ligD (DIU38_006105): DNA ligase
ligD (DIU38_013720): DNA ligase
ligD (DIU38_016475): DNA ligase
ligD (DIU38_016485): DNA ligase
DIU38_016490: hypothetical protein [K01971; EC 6.5.1.1]
